# Protein modification > phosphorylation > protein kinase (TLK)

Organism: Helianthus annuus
Source: MapMan bin assignment (PLAZA 5.0)

Genes assigned to this bin (2):
- HanXRQChr03g0091061
- HanXRQChr13g0420201

Identifier: 18.4.20
Parent bin: Protein modification > phosphorylation
